GMP biosynthesis in Kaistella carnis

Class: Purine metabolism. Proteins placed by automatic annotation (unreviewed entries).

Sub-pathway: GMP from XMP (L-Gln route)
Step 1 of 1: GMP synthase (glutamine-hydrolyzing) (EC 6.3.5.2). Genes: guaA (EIB73_00115, A0A3G8XSP5)
  XMP + L-glutamine + ATP + H2O = GMP + L-glutamate + AMP + diphosphate + 2 H(+) [RHEA:11680]
